Organism: Pseudomonas rhizosphaerae. Proteins placed by automatic annotation (unreviewed entries).

Member: glycine hydroxymethyltransferase (EC 2.1.2.1). Genes: glyA (LT40_19665, A0A089YST9), glyA (LT40_14430, A0A089ZR00)
  (6R)-5,10-methylene-5,6,7,8-tetrahydrofolate + glycine + H2O = (6S)-5,6,7,8-tetrahydrofolate + L-serine [RHEA:15481]
Member: methylenetetrahydrofolate reductase (NADH) (EC 1.5.1.54); methylenetetrahydrofolate reductase [NAD(P)H] (EC 1.5.1.20). Genes: LT40_15080 (A0A089YSM3)
  (6S)-5-methyl-5,6,7,8-tetrahydrofolate + NAD(+) = (6R)-5,10-methylene-5,6,7,8-tetrahydrofolate + NADH + H(+) [RHEA:19821]
Member: methylenetetrahydrofolate dehydrogenase (NADP(+)) (EC 1.5.1.5); methenyltetrahydrofolate cyclohydrolase (EC 3.5.4.9). Genes: folD (LT40_02100, A0A089YRB8)
  (6R)-5,10-methylene-5,6,7,8-tetrahydrofolate + NADP(+) = (6R)-5,10-methenyltetrahydrofolate + NADPH [RHEA:22812]
  (6R)-5,10-methenyltetrahydrofolate + H2O = (6R)-10-formyltetrahydrofolate + H(+) [RHEA:23700]

Pathway: tetrahydrofolate interconversion (one-carbon metabolism) in Pseudomonas rhizosphaerae.
